# Glutathione metabolism - Cedecea neteri SSMD04
KEGG pathway cnt00480
Organism: Cedecea neteri SSMD04 (Prokaryotes > Bacteria > Enterobacteria > Cedecea)
Genes are placed on KEGG's reference pathway by orthology. The organism may not use every step.
Class: Metabolism > Metabolism of other amino acids

[Glutathione biosynthesis, glutamate => glutathione (module M00118, complete in this genome)]
1) L-Glutamate => gamma-L-Glutamyl-L-cysteine. ATP + L-Glutamate + L-Cysteine <=> ADP + Orthophosphate + gamma-L-Glutamyl-L-cysteine (R00894, EC 6.3.2.2). Catalysed by glutamate---cysteine ligase: JT31_16895.
2) gamma-L-Glutamyl-L-cysteine => Glutathione. ATP + gamma-L-Glutamyl-L-cysteine + Glycine <=> ADP + Orthophosphate + Glutathione (R00497, EC 6.3.2.3). Catalysed by glutathione synthase: JT31_15795.

[Further reactions]
  5-Oxoproline => L-Glutamate. ATP + 5-Oxoproline + 2 H2O <=> ADP + Orthophosphate + L-Glutamate (R00251, EC 3.5.2.9). Catalysed by 5-oxoprolinase (ATP-hydrolysing) subunit A: JT31_18810; 5-oxoprolinase (ATP-hydrolysing) subunit B: JT31_06255; 5-oxoprolinase (ATP-hydrolysing) subunit C: JT31_06250.
  NADPH + Glutathione disulfide => NADP+ + Glutathione. 2 Glutathione + NADP+ <=> Glutathione disulfide + NADPH + H+ (R00115, EC 1.8.1.7). Catalysed by glutathione reductase (NADPH): JT31_13450.
  Glutathione => Glutathione disulfide. Hydrogen peroxide + 2 Glutathione <=> Glutathione disulfide + 2 H2O (R00274, EC 1.11.1.9). Catalysed by glutathione peroxidase: JT31_02490, btuE (JT31_03565).
  Glutathione => Cys-Gly + L-Glutamate. Glutathione + H2O <=> Cys-Gly + L-Glutamate (R00494, EC 3.4.19.13). Catalysed by gamma-glutamyltranspeptidase / glutathione hydrolase: ggt (JT31_13720).
  Cys-Gly => Glycine + L-Cysteine. Cys-Gly + H2O <=> L-Cysteine + Glycine (R00899, EC 3.4.11.1, 3.4.11.2, 3.4.11.23, 3.4.13.-). Catalysed by leucyl aminopeptidase: JT31_05590, JT31_15145; aminopeptidase N: pepN (JT31_05065); dipeptidase D: JT31_08115; PepB aminopeptidase: JT31_17750.
  Glutathione + L-Amino acid => (5-L-Glutamyl)-L-amino acid + Cys-Gly. Glutathione + L-Amino acid <=> Cys-Gly + (5-L-Glutamyl)-L-amino acid (R01262, EC 2.3.2.2). Catalysed by gamma-glutamyltranspeptidase / glutathione hydrolase: ggt.
  Spermidine + Glutathione => Glutathionylspermidine. ATP + Glutathione + Spermidine <=> ADP + Orthophosphate + Glutathionylspermidine (R01917, EC 6.3.1.8). Catalysed by glutathionylspermidine amidase/synthetase: JT31_15700.
  Glutathionylspermidine => Spermidine + Glutathione. Glutathionylspermidine + H2O <=> Glutathione + Spermidine (R01918, EC 3.5.1.78). Catalysed by glutathionylspermidine amidase/synthetase: JT31_15700.
  RX + Glutathione => R-S-Glutathione. RX + Glutathione <=> Halide + R-S-Glutathione (R03522, EC 2.5.1.18). Catalysed by glutathione S-transferase: JT31_03125, JT31_10890, JT31_19380, JT31_20085.
  R-S-Glutathione => R-S-Cysteinylglycine + L-Glutamate. R-S-Glutathione + H2O <=> R-S-Cysteinylglycine + L-Glutamate (R03916, EC 2.3.2.2). Catalysed by gamma-glutamyltranspeptidase / glutathione hydrolase: ggt.
  R-S-Cysteinylglycine => S-Substituted L-cysteine + Glycine. R-S-Cysteinylglycine + H2O <=> S-Substituted L-cysteine + Glycine (R04951, EC 3.4.11.1, 3.4.11.2, 3.4.11.23, 3.4.13.-). Catalysed by leucyl aminopeptidase: JT31_05590, JT31_15145; aminopeptidase N: pepN; dipeptidase D: JT31_08115; PepB aminopeptidase: JT31_17750.
  Glutathione <=> Cys-Gly + 5-Oxoproline (R11861, EC 4.3.2.7). Catalysed by glutathione-specific gamma-glutamylcyclotransferase: JT31_22760.
  NADP+ => NADPH. Isocitrate + NADP+ <=> 2-Oxoglutarate + CO2 + NADPH + H+ (R00267, EC 1.1.1.42). Catalysed by isocitrate dehydrogenase: JT31_04030.
  NADP+ => NADPH. 6-Phospho-D-gluconate + NADP+ <=> D-Ribulose 5-phosphate + CO2 + NADPH + H+ (R01528, EC 1.1.1.44). Catalysed by 6-phosphogluconate dehydrogenase: JT31_20525.
  NADP+ => NADPH. beta-D-Glucose 6-phosphate + NADP+ <=> D-Glucono-1,5-lactone 6-phosphate + NADPH + H+ (R02736, EC 1.1.1.363, 1.1.1.49). Catalysed by glucose-6-phosphate 1-dehydrogenase: JT31_21615.
  L-Ornithine => Putrescine. L-Ornithine <=> Putrescine + CO2 (R00670, EC 4.1.1.17). Catalysed by ornithine decarboxylase: JT31_06320, JT31_15715.
  Putrescine => Spermidine. S-Adenosylmethioninamine + Putrescine <=> 5'-Methylthioadenosine + Spermidine (R01920, EC 2.5.1.16). Catalysed by spermidine synthase: JT31_08640.
  Cadaverine => Aminopropylcadaverine. S-Adenosylmethioninamine + Cadaverine <=> 5'-Methylthioadenosine + Aminopropylcadaverine (R08359, EC 2.5.1.16). Catalysed by spermidine synthase: JT31_08640.

[Modules complete in this genome]
  Glutathione biosynthesis, glutamate => glutathione (M00118)
